L-cysteine biosynthesis in Opisthocomus hoazin

Class: Amino-acid biosynthesis. Proteins placed by automatic annotation (unreviewed entries).

Sub-pathway: L-cysteine from L-homocysteine and L-serine
Step 1 of 2: cystathionine beta-synthase (EC 4.2.1.22). Genes: N306_09199 (A0A091VYL9)
  L-homocysteine + L-serine = L,L-cystathionine + H2O [RHEA:10112]
Step 2 of 2: cystathionine gamma-lyase (EC 4.4.1.1); homocysteine desulfhydrase (EC 4.4.1.2). Genes: N306_15229 (A0A091WBS8)
  L,L-cystathionine + H2O = 2-oxobutanoate + L-cysteine + NH4(+) [RHEA:14005]
  L-cysteine + H2O = hydrogen sulfide + pyruvate + NH4(+) + H(+) [RHEA:24931]
  L-homocysteine + H2O = 2-oxobutanoate + hydrogen sulfide + NH4(+) + H(+) [RHEA:14501]
  L-homoserine = 2-oxobutanoate + NH4(+) [RHEA:24923]
  L-selenocystathionine + H2O = L-selenocysteine + 2-oxobutanoate + NH4(+) [RHEA:31151]
